(S)-allantoin degradation in Ascosphaera apis ARSEF 7405

Class: Nitrogen metabolism. Proteins placed by automatic annotation (unreviewed entries).

Sub-pathway: allantoate from (S)-allantoin
Step 1 of 1: allantoinase (EC 3.5.2.5). Genes: AAP_02756 (A0A167ZHN9)
  (S)-allantoin + H2O = allantoate + H(+) [RHEA:17029]
